Mureine biosynthesis in Pseudomonas putida KT2440

Genome GCF_000007565.2 (Gammaproteobacteria); 11 of 11 orthologous groups present.

- MurA, UDP-N-acetylglucosamine enolpyruvyl transferase (COG0766; EC 2.5.1.7): PP_RS05060 (WP_003255119.1, 421 aa)
- MurB, UDP-N-acetylmuramate dehydrogenase (COG0812; 1.3.1.98): PP_RS09810 (WP_049586861.1, 339 aa)
- MurC, UDP-N-acetylmuramate-alanine ligase (COG0773; EC 6.3.2.8): PP_RS02890 (WP_010951824.1, 449 aa), PP_RS06920 (WP_010952455.1, 482 aa)
- MurD, UDP-N-acetylmuramoylalanine-D-glutamate ligase (COG0771; EC 6.3.2.9): PP_RS06905 (WP_029615326.1, 448 aa)
- MurE, UDP-N-acetylmuramyl tripeptide synthase (COG0769; EC 6.3.2.13): PP_RS06890 (WP_049587439.1, 495 aa)
- MurF, UDP-N-acetylmuramyl pentapeptide synthase (COG0770; EC 6.3.2.10): PP_RS06895 (WP_010952451.1, 455 aa)
- Rfe, UDP-N-acetylmuramyl pentapeptide phosphotransferase/UDP-N-acetylglucosamine-1-phosphate transferase (COG0472; EC 2.7.8.13): PP_RS06900 (WP_003251852.1, 360 aa), PP_RS09275 (WP_010952840.1, 334 aa)
- MurG, UDP-N-acetylglucosamine:LPS N-acetylglucosamine transferase (COG0707; EC 2.4.1.227): PP_RS06915 (WP_010952454.1, 359 aa)
- MurI, Glutamate racemase (COG0796; EC 5.1.1.3): PP_RS03935 (WP_010951981.1, 265 aa)
- DdlA, D-alanine-D-alanine ligase (COG1181; EC 6.3.2.4): PP_RS06925 (WP_010952456.1, 318 aa), PP_RS08990 (WP_003252632.1, 581 aa), PP_RS22565 (WP_010955074.1, 352 aa), PP_RS22590 (WP_049586774.1, 304 aa)
- Alr, Alanine racemase (COG0787; EC 5.1.1.1): PP_RS19380 (WP_010954558.1, 409 aa), PP_RS27465 (WP_010955779.1, 357 aa)
